Clusters of the STRING functional association network
Organism: Cicer arietinum

Energy dependent regulation of mTOR by LKB1-AMPK, and Kinase associated domain 1: LOC101511794, LOC101509122, LOC101489487, LOC101492217, LOC101514251, LOC101495625, LOC101513526, LOC101490877
Chloroplast starch grain, and Laforin-like, dual specificity phosphatase domain: LOC101493164, LOC101504614, LOC101505658, LOC101498445, LOC101514015
Glutamine amidotransferase domain containing protein ChyE-like, and Domain in cystathionine beta-synthase and other proteins.: LOC101497879, LOC101507343, LOC101509568, LOC101501243, LOC101509890, LOC101504451, LOC101503963, LOC101509095, LOC101488889, LOC101506115, LOC101505832, LOC101511834, LOC101501700
Glutamine amidotransferase domain containing protein ChyE-like, and CBS domain-containing protein CBSX3, CBS domain: LOC101497879, LOC101507343, LOC101509095, LOC101488889, LOC101501700
Mixed, incl. CBS domain-containing protein CBSX3, CBS domain, and Haloacid dehalogenase-like hydrolase: LOC101509568, LOC101501243, LOC101504451, LOC101503963, LOC101506115, LOC101511834
HAD-superfamily hydrolase, subfamily IA, REG-2-like: LOC101507960, LOC101507636, LOC101512920, LOC101502152, LOC101488481
Ethylene-responsive protein kinase Le-CTR1, and Transcription factor RKD-like: LOC101498653, LOC101489612, LOC101506855, LOC101506429, LOC101515573, LOC101507818
mRNA decay by 3 to 5 exoribonuclease, and snRNA catabolic process: LOC101494731, LOC101507765, LOC101498997, LOC101490559, LOC101514217, LOC101492954, LOC101499023, LOC101500832, LOC101506177, LOC101503619, LOC101501810, LOC101505547, LOC101492547, LOC101510275, LOC101514368, LOC101505143, LOC101509965, LOC101497104, LOC101491599, LOC101502792, LOC101491925, LOC101514208, LOC101507893, LOC101500938, LOC101503493, LOC101514775, LOC101504662, LOC101515009, LOC101496147, LOC101491819, LOC101502448
Mixed, incl. Negative regulation of brassinosteroid mediated signaling pathway, and Amidohydrolase family: LOC101511671, LOC101513810, LOC101494083, LOC101501162, LOC101504249, LOC101501592
Phosphoprotein, and Peptidase S1, PA clan: LOC101491380, LOC101512109, LOC101495485, LOC101501837, LOC101498542, LOC101500697, LOC101514404, LOC101505941, LOC101512060, LOC101511954, LOC101492847, LOC101495756, LOC101514240, LOC101512933, LOC101500419, LOC101508648, LOC101502743, LOC101512935, LOC101490390, LOC101512832, LOC101512841, LOC101508138, LOC101504496, LOC101488424, LOC101494496, LOC101513181, LOC101506212, LOC101502991, LOC101504314, LOC101515482, LOC101510968, LOC101498117, LOC101506904, LOC101515720, LOC101514644, LOC101492056, LOC101493171, LOC101504369, LOC101491048, LOC101508241, LOC101492661, LOC101511355, LOC101504610, LOC101495894, LOC101509325, CAMKK5, LOC101507033, LOC101509524, LOC101495038, LOC101513223, LOC101508964, LOC101505894, LOC113787645
Phosphoprotein, and Protein of unknown function (DUF778): LOC101512109, LOC101495485, LOC101498542, LOC101505941, LOC101512060, LOC101511954, LOC101492847, LOC101495756, LOC101514240, LOC101512933, LOC101508648, LOC101502743, LOC101512935, LOC101490390, LOC101512832, LOC101512841, LOC101508138, LOC101504496, LOC101494496, LOC101513181, LOC101506212, LOC101504314, LOC101510968, LOC101498117, LOC101515720, LOC101514644, LOC101493171, LOC101504369, LOC101491048, LOC101508241, LOC101492661, LOC101511355, LOC101504610, LOC101509325, CAMKK5, LOC101507033, LOC101509524, LOC101495038, LOC101508964
Phosphoprotein: LOC101512109, LOC101495485, LOC101498542, LOC101512060, LOC101511954, LOC101514240, LOC101502743, LOC101512935, LOC101512841, LOC101494496, LOC101513181, LOC101506212, LOC101504314, LOC101515720, LOC101493171, LOC101508241, LOC101492661, LOC101511355, LOC101504610, LOC101509325, LOC101507033, LOC101509524, LOC101495038
HPT domain superfamily, and CHASE domain: LOC101512109, LOC101495485, LOC101512060, LOC101514240, LOC101502743, LOC101512935, LOC101512841, LOC101494496, LOC101506212, LOC101504314, LOC101515720, LOC101493171, LOC101508241, LOC101511355, LOC101504610, LOC101509325, LOC101507033, LOC101495038
Exosome (RNase complex), and Cse1: LOC101494731, LOC101498997, LOC101490559, LOC101492954, LOC101499023, LOC101500832, LOC101506177, LOC101503619, LOC101501810, LOC101505547, LOC101492547, LOC101514368, LOC101505143, LOC101509965, LOC101497104, LOC101491599, LOC101491925, LOC101507893, LOC101500938, LOC101503493, LOC101504662, LOC101515009, LOC101496147, LOC101491819, LOC101502448
HPT domain superfamily, and CHASE domain: LOC101512109, LOC101495485, LOC101514240, LOC101512935, LOC101494496, LOC101515720, LOC101508241, LOC101511355, LOC101504610, LOC101507033, LOC101495038
Signal transduction histidine kinase, phosphotransfer (Hpt) domain, and Response regulator B-type, plant: LOC101512109, LOC101512935, LOC101494496, LOC101515720, LOC101508241, LOC101511355
Mixed, incl. Alkene binding, and Protein of unknown function (DUF778): LOC101505941, LOC101492847, LOC101495756, LOC101512933, LOC101508648, LOC101490390, LOC101512832, LOC101508138, LOC101504496, LOC101510968, LOC101498117, LOC101514644, LOC101504369, LOC101491048, CAMKK5, LOC101508964
Nuclear exosome (RNase complex), and Exosome-associated factor Rrp47/DNA strand repair C1D: LOC101498997, LOC101492954, LOC101499023, LOC101500832, LOC101506177, LOC101501810, LOC101505547, LOC101492547, LOC101514368, LOC101505143, LOC101509965, LOC101497104, LOC101491599, LOC101491925, LOC101503493, LOC101504662, LOC101515009, LOC101496147, LOC101491819, LOC101502448
Alkene binding, and Protein of unknown function (DUF778): LOC101492847, LOC101512933, LOC101508648, LOC101490390, LOC101512832, LOC101508138, LOC101514644, LOC101504369, CAMKK5, LOC101508964
Alkene binding, and Response to fructose: LOC101492847, LOC101508648, LOC101512832, LOC101504369, CAMKK5
Alkene binding, and Protein of unknown function (DUF778): LOC101512933, LOC101490390, LOC101508138, LOC101514644, LOC101508964
Nuclear exosome (RNase complex): LOC101498997, LOC101492954, LOC101499023, LOC101500832, LOC101506177, LOC101501810, LOC101492547, LOC101514368, LOC101509965, LOC101497104, LOC101491925, LOC101504662, LOC101515009, LOC101496147, LOC101491819
Peptidase S1C, and Metalloenzyme, LuxS/M16 peptidase-like: LOC101491380, LOC101501837, LOC101500697, LOC101514404, LOC101500419, LOC101515482, LOC101495894, LOC101513223, LOC101505894, LOC113787645
Peptidase S1, PA clan, chymotrypsin-like fold: LOC101491380, LOC101501837, LOC101514404, LOC101515482, LOC101505894
Mixed, incl. Heat shock factor, and Glycogen synthase kinase 3, catalytic domain: LOC101495806, HSFA4C, LOC101499607, NAC02, LOC101507751, HSFB4B, LOC101513880, HSFB3, LOC101494765, LOC101495423, LOC101506170, LOC101509496, LOC101495095, HSFA6B, LOC101501272, LOC101511536, HSFB2A, LOC101498596, LOC101504156, LOC101500862, LOC101495020, MAPK6, LOC101488771, HSFB5, HSFA1B, FER2, HSFA9, LOC101496904, LOC101505612, HSFB2B, HSFB1A, HSFA1, LOC101508734, LOC101507572, LOC101510238, LOC101500512, LOC101494149, HSFA8, HSFA4A, LOC101489326
Mixed, incl. Heat shock factor, and Glycogen synthase kinase 3, catalytic domain: HSFA4C, LOC101499607, NAC02, LOC101507751, HSFB4B, LOC101513880, HSFB3, LOC101495423, LOC101506170, LOC101509496, LOC101501272, LOC101511536, HSFB2A, LOC101498596, LOC101504156, LOC101500862, LOC101495020, LOC101488771, HSFA1B, HSFA9, LOC101496904, LOC101505612, HSFB2B, HSFB1A, HSFA1, LOC101508734, LOC101507572, LOC101510238, LOC101500512, LOC101494149, HSFA8, HSFA4A, LOC101489326
Mixed, incl. Glycogen synthase kinase 3, catalytic domain, and Heat shock factor: HSFA4C, LOC101499607, HSFB4B, LOC101513880, LOC101495423, LOC101506170, LOC101509496, LOC101501272, LOC101511536, HSFB2A, LOC101498596, LOC101504156, LOC101500862, HSFA1B, HSFA9, LOC101496904, LOC101505612, HSFB2B, HSFB1A, HSFA1, LOC101508734, LOC101507572, LOC101510238, LOC101500512, LOC101494149, LOC101489326
Mixed, incl. Glycogen synthase kinase 3, catalytic domain, and Cell-cell adhesion via plasma-membrane adhesion molecules: LOC101499607, LOC101513880, LOC101511536, LOC101500862, LOC101496904, LOC101505612, LOC101508734, LOC101507572, LOC101510238, LOC101500512, LOC101494149, LOC101489326
Glycogen synthase kinase 3, catalytic domain, and Beta-catenin binding: LOC101513880, LOC101511536, LOC101505612, LOC101508734, LOC101510238
U4 snRNA 3-end processing: LOC101499023, LOC101500832, LOC101506177, LOC101501810, LOC101492547, LOC101509965, LOC101497104, LOC101491925, LOC101504662, LOC101515009
Heat shock factor, and Heat shock factor binding 1: HSFA4C, LOC101509496, LOC101501272, HSFB2A, LOC101498596, HSFA1B, HSFA9, HSFB2B, HSFB1A, HSFA1
Heat shock factor binding 1, and Heat shock factor: LOC101509496, HSFB2A, LOC101498596, HSFA1B, HSFA1
Nuclear mRNA surveillance: LOC101499023, LOC101500832, LOC101506177, LOC101501810, LOC101515009
Heat shock factor, and Zinc-ribbon: NAC02, HSFB3, LOC101495020, LOC101488771, HSFA4A
Mixed, incl. Phytochelatin synthase, and Ferritin: LOC101495806, LOC101494765, LOC101495095, HSFA6B, MAPK6, HSFB5, FER2
Mixed, incl. Proline-rich receptor-like protein kinase PERK1-13-like, and Receptor-like protein kinase ANXUR1-like: LOC101513961, LOC101508105, LOC101512393, LOC101512703, LOC101511109, LOC101502784
VWA / Hh  protein intein-like, and NAD(P)H-binding: LOC101494487, LOC101500025, LOC101508694, LOC101500426, LOC101506031
Tetrapeptide transporter, OPT1/isp4, and Positive regulation of brassinosteroid mediated signaling pathway: LOC101500565, LOC101509162, LOC101514532, LOC101513609, LOC105852671
Mixed, incl. Xyloglucan:xyloglucosyl transferase activity, and Peroxidase, active site: LOC101498537, LOC101496258, LOC101496910, LOC101496587, LOC101492926, LOC101498552, MAPK2, LOC101507868, LOC101513984, LOC101500066, LOC101502079, LOC101513657, LOC101491191, LOC101489909, LOC101488845, LOC101499661, LOC101503922, LOC101507074, LOC101506405, LOC101502012, LOC101494791, LOC101501068, LOC101509736, LOC101496110, LOC101489428, LOC101503218, LOC101500357, LOC101512227, LOC101489978, LOC101491901, LOC101508375, LOC101500468, LOC101511172, LOC101508289, LOC101505962, LOC101493286, LOC101492294, LOC101505525, LOC101510037, LOC101497285, LOC101497939, LOC101491754, LOC101490245, LOC101514062, LOC101506607, LOC113783890, LOC101496142, expa4, expa3
Mixed, incl. Peroxidase, active site, and Thiamine biosynthesis: LOC101498537, LOC101496258, LOC101496910, LOC101496587, LOC101498552, MAPK2, LOC101513984, LOC101502079, LOC101513657, LOC101491191, LOC101489909, LOC101488845, LOC101503922, LOC101507074, LOC101506405, LOC101502012, LOC101494791, LOC101501068, LOC101509736, LOC101496110, LOC101489428, LOC101512227, LOC101489978, LOC101491901, LOC101508375, LOC101500468, LOC101511172, LOC101508289, LOC101493286, LOC101492294, LOC101505525, LOC101510037, LOC101497285, LOC101497939, LOC101491754, LOC101490245, LOC101514062, LOC101506607, LOC113783890, LOC101496142, expa4, expa3
